One subsystem of EMBL GEMs Franconibacter pulveris DSM 19144, a genome-scale metabolic model of Franconibacter pulveris DSM 19144: 21 reactions and 28 genes.
The model file names no subsystems; reactions are grouped by the subsystem or pathway that their identifiers have in BiGG, VMH, KEGG or MetaCyc, so a group may be only a fragment of its pathway.

1. 3-deoxy-D-arabino-heptulosonate 7-phosphate synthetase, EC 2.5.1.54
   D-Erythrose 4-phosphate + H2O + Phosphoenolpyruvate -> 2-Dehydro-3-deoxy-D-arabino-heptonate 7-phosphate + Phosphate  (cytosol)
   Genes: WP_024556467.1 or WP_024560341.1 or WP_024560440.1

2. 3-dehydroquinate synthase, EC 4.2.3.4
   2-Dehydro-3-deoxy-D-arabino-heptonate 7-phosphate -> 3-Dehydroquinate + Phosphate  (cytosol)
   Genes: WP_024558192.1

3. 3-dehydroquinate dehydratase, irreversible, EC 4.2.1.10
   3-Dehydroquinate -> 3-Dehydroshikimate + H2O  (cytosol)
   Genes: WP_024558866.1

4. Shikimate dehydrogenase, EC 1.1.1.282
   3-Dehydroshikimate + H+ + Nicotinamide adenine dinucleotide phosphate - reduced <-> Nicotinamide adenine dinucleotide phosphate + Shikimate  (cytosol)
   Genes: WP_024560573.1 or WP_024561419.1

5. Shikimate kinase, EC 2.7.1.71
   ATP + Shikimate -> ADP + H+ + Shikimate 5-phosphate  (cytosol)
   Genes: WP_024552823.1 or WP_024555689.1

6. 3-phosphoshikimate 1-carboxyvinyltransferase, EC 2.5.1.19
   Phosphoenolpyruvate + Shikimate 5-phosphate <-> 5-O-(1-Carboxyvinyl)-3-phosphoshikimate + Phosphate  (cytosol)
   Genes: WP_024557002.1

7. Chorismate synthase, EC 4.2.3.5
   5-O-(1-Carboxyvinyl)-3-phosphoshikimate -> Chorismate + Phosphate  (cytosol)
   Genes: WP_024561607.1

8. Anthranilate synthase, EC 4.1.3.27
   Chorismate + L-Glutamine -> Anthranilate + L-Glutamate + H+ + Pyruvate  (cytosol)
   Genes: WP_024560132.1 and WP_024560133.1

9. Anthranilate phosphoribosyltransferase, EC 2.4.2.18
   Anthranilate + 5-Phospho-alpha-D-ribose 1-diphosphate -> Diphosphate + N-(5-Phospho-D-ribosyl)anthranilate  (cytosol)
   Genes: WP_024560132.1 or WP_024560688.1

10. Phosphoribosylanthranilate isomerase (irreversible), EC 5.3.1.24
   N-(5-Phospho-D-ribosyl)anthranilate -> 1-(2-Carboxyphenylamino)-1-deoxy-D-ribulose 5-phosphate  (cytosol)
   Genes: WP_028019907.1

11. Indole-3-glycerol-phosphate synthase, EC 4.1.1.48
   1-(2-Carboxyphenylamino)-1-deoxy-D-ribulose 5-phosphate + H+ -> C'-(3-Indolyl)-glycerol 3-phosphate + CO2 + H2O  (cytosol)
   Genes: WP_028019907.1

12. Tryptophan synthase (indoleglycerol phosphate), EC 4.2.1.20
   C'-(3-Indolyl)-glycerol 3-phosphate + L-Serine -> Glyceraldehyde 3-phosphate + H2O + L-Tryptophan  (cytosol)
   Genes: WP_024561534.1 and WP_028019906.1

13. Tryptophan synthase (indoleglycerol phosphate), EC 4.2.1.20
   C'-(3-Indolyl)-glycerol 3-phosphate -> Glyceraldehyde 3-phosphate + Indole  (cytosol)
   Genes: WP_024561534.1 and WP_028019906.1

14. Tryptophan synthase (indole), EC 4.2.1.20
   Indole + L-Serine -> H2O + L-Tryptophan  (cytosol)
   Genes: WP_024561534.1 and WP_028019906.1

15. Phenylalanine transaminase, EC 2.6.1.9
   2-Oxoglutarate + L-Phenylalanine <-> L-Glutamate + Phenylpyruvate  (cytosol)
   Genes: WP_024555812.1 or WP_024559794.1 or WP_024559913.1 or WP_024560517.1 or WP_024560778.1 or WP_024560899.1 or WP_024561460.1 or WP_024561501.1

16. Tyrosine transaminase, EC 2.6.1.1, 2.6.1.5, 2.6.1.57
   2-Oxoglutarate + L-Tyrosine <-> 3-(4-Hydroxyphenyl)pyruvate + L-Glutamate  (cytosol)
   Genes: WP_024559794.1 or WP_024559913.1 or WP_024560778.1 or WP_024560899.1 or WP_024561460.1 or WP_024561501.1

17. Chorismate mutase, EC 5.4.99.5
   Chorismate -> Prephenate  (cytosol)
   Genes: WP_024556468.1 or WP_024560050.1

18. Prephenate dehydrogenase, EC 1.3.1.12
   Nicotinamide adenine dinucleotide + Prephenate -> 3-(4-Hydroxyphenyl)pyruvate + CO2 + Nicotinamide adenine dinucleotide - reduced  (cytosol)
   Genes: WP_024556468.1

19. Prephenate dehydratase, EC 4.2.1.91
   H+ + Prephenate -> CO2 + H2O + Phenylpyruvate  (cytosol)
   Genes: WP_024560050.1

20. Quinate dehydrogenase, EC 1.1.1.282
   Nicotinamide adenine dinucleotide + Quinate <-> 3-Dehydroquinate + 2 H+ + Nicotinamide adenine dinucleotide - reduced  (cytosol)
   Genes: WP_024560573.1

21. Indole 3 pyruvate decarboxylase, EC 4.1.1.74
   H+ + Indolepyruvate <-> CO2 + Indole 3 acetaldehyde  (cytosol)
   Genes: WP_024561029.1

Genes: WP_024560132.1, WP_024560688.1, WP_024560133.1, WP_024556468.1, WP_024560050.1, WP_024561607.1, WP_024556467.1, WP_024560341.1, WP_024560440.1, WP_024558192.1, WP_024558866.1, WP_028019907.1, WP_024561029.1, WP_024555812.1, WP_024559794.1, WP_024559913.1, WP_024560517.1, WP_024560778.1, WP_024560899.1, WP_024561460.1, WP_024561501.1, WP_024557002.1, WP_024560573.1, WP_024561419.1, WP_024552823.1, WP_024555689.1, WP_024561534.1, WP_028019906.1

Subsystem: Tyrosine, Tryptophan, and Phenylalanine Metabolism